UMP biosynthesis via salvage pathway in Neodrepanis coruscans

Class: Pyrimidine metabolism. Proteins placed by automatic annotation (unreviewed entries).

Sub-pathway: UMP from uridine
Step 1 of 1: uridine/cytidine kinase (EC 2.7.1.48). Genes: Uck1 (NEOCOR_R07113, A0A7L2RWM8)
  cytidine + ATP = CMP + ADP + H(+) [RHEA:24674]
  uridine + ATP = UMP + ADP + H(+) [RHEA:16825]

Sub-pathway: uracil from uridine (phosphorylase route)
Step 1 of 1: uridine phosphorylase (EC 2.4.2.3); pyrimidine-nucleoside phosphorylase (EC 2.4.2.2). Genes: Upp1 (NEOCOR_R04548, A0A7L2RJH7)
  uridine + phosphate = alpha-D-ribose 1-phosphate + uracil [RHEA:24388]
